Atrazine degradation in Ochrobactrum anthropi CTS 325
Subsystem of AGORA2 Ochrobactrum anthropi CTS 325, a genome-scale metabolic model of Ochrobactrum anthropi CTS 325, version 2.01. It holds 4 reactions and 5 genes.
Reactions are grouped by the subsystem they have in other AGORA2 strains.

1. biuret amidohydrolase
   Biuret + Water <-> Allophanate + Ammonium  (cytoplasm)
   Genes: Q7K_RS0122515 or Q7K_RS0110115 or def or IR196_RS06660

2. Biuret amidohydrolase
   Biuret + Water + proton <-> Carbon dioxide + Ammonium + Urea  (cytoplasm)
   Genes: IR196_RS06660 or Q7K_RS0122515 or Q7K_RS0110115 or def

3. 4-(Ethylamino)-2-hydroxy-6-(isopropylamino)-1,3,5-triazine ethylaminohydrolase
   Water + proton + Hydroxyatrazine <-> Ethylamine + N-Isopropylammelide  (cytoplasm)
   Genes: WP_010661268.1

4. 4-(Ethylamino)-2-hydroxy-6-(isopropylamino)-1,3,5-triazine ethylaminohydrolase
   2-Chloro-4-hydroxy-6-amino-1,3,5-triazine + Water <-> Hydrochloric Acid + Ammelide  (cytoplasm)
   Genes: WP_010661268.1

Genes: Q7K_RS0122515, Q7K_RS0110115, def, IR196_RS06660, WP_010661268.1